Organism: Herminiimonas arsenicoxydans. Proteins placed by automatic annotation (unreviewed entries).

Sub-pathway: FMN from riboflavin (ATP route)
Step 1 of 1: riboflavin kinase (EC 2.7.1.26); FAD synthase (EC 2.7.7.2). Genes: ribF (HEAR0846, A4G3E7)
  riboflavin + ATP = FMN + ADP + H(+) [RHEA:14357]
  FMN + ATP + H(+) = FAD + diphosphate [RHEA:17237]

Pathway: FMN biosynthesis (cofactor biosynthesis) in Herminiimonas arsenicoxydans.
